Organism: Oryza alta
Source: MapMan bin assignment (PLAZA 5.0)

Genes assigned to this bin (4):
GWHGAZTO045408, GWHGAZTO068213, GWHGAZTO068234, GWHGAZTO092890

MapMan bin: Vesicle trafficking > ER export trafficking > Coat protein II (COPII) coatomer machinery > coat protein complex > scaffolding component Sec31
Identifier: 22.1.1.1.2
Parent bin: Vesicle trafficking > ER export trafficking > Coat protein II (COPII) coatomer machinery > coat protein complex
